Organism: Cenchrus purpureus
Source: MapMan bin assignment (PLAZA 5.0)

Subgroup 1 (31):
GWHGAORA000070, GWHGAORA049136, GWHGAORA012202, GWHGAORA022447, GWHGAORA000152, GWHGAORA000034, GWHGAORA007262, GWHGAORA000033, GWHGAORA012320, GWHGAORA035313, GWHGAORA051722, GWHGAORA000096, GWHGAORA000006, GWHGAORA020713, GWHGAORA037178, GWHGAORA000920, GWHGAORA054002, GWHGAORA000160, GWHGAORA035901, GWHGAORA053846, GWHGAORA049127, GWHGAORA037158, GWHGAORA026807, GWHGAORA035909, GWHGAORA012186,
GWHGAORA055143, GWHGAORA012327, GWHGAORA000918, GWHGAORA062152, GWHGAORA048576, GWHGAORA000036

Subgroup 2 (16):
GWHGAORA021616, GWHGAORA021617, GWHGAORA021619, GWHGAORA021620, GWHGAORA021630, GWHGAORA021632, GWHGAORA021634, GWHGAORA024883, GWHGAORA024884, GWHGAORA060322, GWHGAORA060327, GWHGAORA060328, GWHGAORA062891, GWHGAORA062893, GWHGAORA062895, GWHGAORA062896

Subgroup 3 (5):
GWHGAORA001453, GWHGAORA064731, GWHGAORA006299, GWHGAORA038882, GWHGAORA049595

Plant-specific (30):
GWHGAORA047715, GWHGAORA001972, GWHGAORA043163, GWHGAORA041820, GWHGAORA064444, GWHGAORA017263, GWHGAORA036570, GWHGAORA008108, GWHGAORA047647, GWHGAORA038781, GWHGAORA008042, GWHGAORA036571, GWHGAORA001962, GWHGAORA010852, GWHGAORA008107, GWHGAORA034490, GWHGAORA047714, GWHGAORA001973, GWHGAORA008124, GWHGAORA047649, GWHGAORA014733, GWHGAORA029878, GWHGAORA047648, GWHGAORA008041, GWHGAORA008109,
GWHGAORA001961, GWHGAORA003838, GWHGAORA034449, GWHGAORA041811, GWHGAORA033153

MapMan bin: Protein homeostasis > ubiquitin-proteasome system > ubiquitin-fold protein conjugation > ubiquitin conjugation (ubiquitylation) > ubiquitin-ligase E3 activities > RBR-type E3 ligase activities
Identifier: 19.2.2.1.4.4
Parent bin: Protein homeostasis > ubiquitin-proteasome system > ubiquitin-fold protein conjugation > ubiquitin conjugation (ubiquitylation) > ubiquitin-ligase E3 activities
Child terms with annotated genes: Protein homeostasis > ubiquitin-proteasome system > ubiquitin-fold protein conjugation > ubiquitin conjugation (ubiquitylation) > ubiquitin-ligase E3 activities > RBR-type E3 ligase activities > E3 ubiquitin ligase (RBR-Ariadne) (31); Protein homeostasis > ubiquitin-proteasome system > ubiquitin-fold protein conjugation > ubiquitin conjugation (ubiquitylation) > ubiquitin-ligase E3 activities > RBR-type E3 ligase activities > E3 ubiquitin ligase (ARA54) (16); Protein homeostasis > ubiquitin-proteasome system > ubiquitin-fold protein conjugation > ubiquitin conjugation (ubiquitylation) > ubiquitin-ligase E3 activities > RBR-type E3 ligase activities > E3 ubiquitin ligase (RBR-Helicase) (5); Protein homeostasis > ubiquitin-proteasome system > ubiquitin-fold protein conjugation > ubiquitin conjugation (ubiquitylation) > ubiquitin-ligase E3 activities > RBR-type E3 ligase activities > plant-specific E3 ubiquitin ligase (RSL/RFA) (30)
